EMBL GEMs Chryseobacterium molle DSM 18016: Murein Recycling
Organism: Chryseobacterium molle DSM 18016
21 reactions and 13 genes.
The model file names no subsystems; reactions are grouped by the subsystem or pathway that their identifiers have in BiGG, VMH, KEGG or MetaCyc, so a group may be only a fragment of its pathway.

reaction | equation | compartment | EC | gene rule | PMID
ALAALAD_1: D alanine D alanine dipeptidase | D-Alanyl-D-alanine + H2O => 2 D-Alanine | periplasm | 3.4.13.22 | - | -
ALAGLUE: L-alanyl-gamma-glutamate epimerase | L-alanine-D-glutamate <=> L-alanine-L-glutamate | cytosol | 5.1.1.20 | WP_072998149.1 | -
LALGP: L-alanyl-gamma-L-glutamate peptidase | L-alanine-L-glutamate + H2O => L-Alanine + L-Glutamate | cytosol | 3.4.13.18 | WP_072998644.1 | -
MDDEP3pp: Murein D,D-endopeptidase (murein5px4p) (periplasm) | H2O + Two disacharide linked murein units, pentapeptide crosslinked tetrapeptide (A2pm->D-ala) (middle of chain) => Two linked disacharide pentapeptide and tetrapeptide murein units (uncrosslinked, middle of chain) | periplasm | - | WP_072997155.1 or WP_072999018.1 | -
MDDEP4pp: Murein D,D-endopeptidase (murein4px4px4p) (periplasm) | H2O + Three disacharide linked murein units (tetrapeptide crosslinked tetrapeptide (A2pm->D-ala) & tetrapeptide corsslinked tetrapeptide (A2pm->D-ala)) (middle of chain) => Three disacharide linked murein units (tetrapeptide crosslinked tetrapeptide (A2pm->D-ala), one uncrosslinked tetrapaptide) (middle of chain) | periplasm | - | WP_072997155.1 or WP_072999018.1 | -
MLTGY4pp: Murein lytic transglycosylase (murein4px4p4p) (periplasm) | Three disacharide linked murein units (tetrapeptide crosslinked tetrapeptide (A2pm->D-ala), one uncrosslinked tetrapaptide) (middle of chain) => N-Acetyl-D-glucosamine(anhydrous)N-Acetylmuramyl-tetrapeptide + Two disacharide linked murein units, tetrapeptide corsslinked tetrapeptide (A2pm->D-ala) (middle of chain) | periplasm | - | - | -
AGM4Pt2pp: GlcNAc-anhMurNAc tetrapeptide transport in via proton symport (periplasm) | N-Acetyl-D-glucosamine(anhydrous)N-Acetylmuramyl-tetrapeptide [periplasm] + H+ [periplasm] => N-Acetyl-D-glucosamine(anhydrous)N-Acetylmuramyl-tetrapeptide [cytosol] + H+ [cytosol] | several | - | WP_072999070.1 | -
AGM4PA: N-Acetyl-D-glucosamine(anhydrous)N-Acetylmuramyl-tetrapeptide amidase | N-Acetyl-D-glucosamine(anhydrous)N-Acetylmuramyl-tetrapeptide + H2O => L-alanine-D-glutamate-meso-2,6-diaminoheptanedioate-D-alanine + N-Acetyl-D-glucosamine(anhydrous)N-Acetylmuramic acid | cytosol | - | WP_072999313.1 | -
4PCP: Tetrapeptide L,D-carboxypeptidase | L-alanine-D-glutamate-meso-2,6-diaminoheptanedioate-D-alanine + H2O => L-alanine-D-glutamate-meso-2,6-diaminoheptanedioate + D-Alanine | cytosol | - | WP_072997261.1 | -
UM3PL: UDP-N-acetylmuramate:L-alanyl-gamma-D-glutamyl-meso-diaminopimelate ligase | L-alanine-D-glutamate-meso-2,6-diaminoheptanedioate + ATP + UDP-N-acetylmuramate => ADP + H+ + Phosphate + UDP-N-acetylmuramoyl-L-alanyl-D-gamma-glutamyl-meso-2,6-diaminopimelate | cytosol | - | WP_072997736.1 | -
UM4PL: UDP-N-acetylmuramate:L-alanyl-gamma-D-glutamyl-meso-diaminopimelate-D-alanine ligase | L-alanine-D-glutamate-meso-2,6-diaminoheptanedioate-D-alanine + ATP + UDP-N-acetylmuramate => ADP + H+ + Phosphate + UDP-N-acetylmuramoyl-L-alanyl-D-gamma-glutamyl-meso-2,6-diaminopimelate-D-alanine | cytosol | - | WP_072997736.1 | -
UM4PCP: UDP-N-acetylmuramoyl-L-alanyl-D-gamma-glutamyl-meso-2,6-diaminopimelate-D-alanine L,D-carboxypeptidase | H2O + UDP-N-acetylmuramoyl-L-alanyl-D-gamma-glutamyl-meso-2,6-diaminopimelate-D-alanine => D-Alanine + UDP-N-acetylmuramoyl-L-alanyl-D-gamma-glutamyl-meso-2,6-diaminopimelate | cytosol | - | WP_072997261.1 | -
AGMH: N-Acetyl-D-glucosamine(anhydrous)N-Acetylmuramyl beta -1,4-N-acetylglucosaminidase | N-Acetyl-D-glucosamine(anhydrous)N-Acetylmuramic acid + H2O => N-Acetyl-D-glucosamine + 1,6-anhydrous-N-Acetylmuramate | cytosol | - | - | -
ACGAMK: N-acetylglucosamine kinase | N-Acetyl-D-glucosamine + ATP => N-Acetyl-D-glucosamine 6-phosphate + ADP + H+ | cytosol | 2.7.1.59 | - | -
ANHMK: 1,6-anhydrous-N-Acetylmuramate kinase | 1,6-anhydrous-N-Acetylmuramate + ATP + H2O => N-acetylmuramate 6-phosphate + ADP + H+ | cytosol | - | WP_084081316.1 | -
AGM4PCP: N-Acetyl-D-glucosamine(anhydrous)N-Acetylmuramyl-tetrapeptide L,D-carboxypeptidase | N-Acetyl-D-glucosamine(anhydrous)N-Acetylmuramyl-tetrapeptide + H2O => D-Alanine + N-Acetyl-D-glucosamine(anhydrous)N-Acetylmuramyl-tripeptide | cytosol | - | WP_072997261.1 | -
AGM3PA: N-Acetyl-D-glucosamine(anhydrous)N-Acetylmuramyl-tripeptide amidase | N-Acetyl-D-glucosamine(anhydrous)N-Acetylmuramyl-tripeptide + H2O => L-alanine-D-glutamate-meso-2,6-diaminoheptanedioate + N-Acetyl-D-glucosamine(anhydrous)N-Acetylmuramic acid | cytosol | - | WP_072999313.1 | -
MDDEP1pp: Murein D,D-endopeptidase (murein4px4p) (periplasm) | H2O + Two disacharide linked murein units, tetrapeptide corsslinked tetrapeptide (A2pm->D-ala) (middle of chain) => Two linked disacharide tetrapeptide murein units (uncrosslinked, middle of chain) | periplasm | - | WP_072997155.1 or WP_072999018.1 | -
MLDEP2pp: Murein L,D-endopeptidase (murein5px3p) (periplasm) | H2O + Two disacharide linked murein units, pentapeptide corsslinked tripeptide (A2pm->A2pm) (middle of chain) => Two linked disacharide pentapeptide and tripeptide murein units (uncrosslinked, middle of chain) | periplasm | - | WP_072996683.1 or WP_072997130.1 or WP_072999661.1 or WP_084081261.1 | -
MLTGY2pp: Murein lytic transglycosylase (murein4p3p) (periplasm) | Two linked disacharide tetrapeptide and tripeptide murein units (uncrosslinked, middle of chain) => N-Acetyl-D-glucosamine(anhydrous)N-Acetylmuramyl-tripeptide + N-Acetyl-D-glucosamine(anhydrous)N-Acetylmuramyl-tetrapeptide | periplasm | - | - | -
AGM3Pt2pp: GlcNAc-anhMurNAc tripeptide transport in via proton symport (periplasm) | N-Acetyl-D-glucosamine(anhydrous)N-Acetylmuramyl-tripeptide [periplasm] + H+ [periplasm] => N-Acetyl-D-glucosamine(anhydrous)N-Acetylmuramyl-tripeptide [cytosol] + H+ [cytosol] | several | - | WP_072999070.1 | -